Clade-specific metabolism > Brassicaceae > glucosinolate biosynthesis > gamma-glutamyl peptidase
Physcomitrium patens, MapMan bin assignment (MapMan store resource 542)

Identifier: 30.1.1.7
Parent bin: Clade-specific metabolism > Brassicaceae > glucosinolate biosynthesis

Genes assigned to this bin (3):
- pp3c15_3790v3.1
- pp3c8_14460v3.1
- pp3c9_4460v3.1
